Eucgr.K02952 targets
Eucalyptus grandis, PlantRegMap

Method: promoter scan with the factor's binding motif, no further support

Genes with the motif in their promoter (687):
Eucgr.A00015, Eucgr.K03381, Eucgr.E03720, Eucgr.E00065, Eucgr.G02248, Eucgr.E01316, Eucgr.G03208, Eucgr.H01053, Eucgr.F00299, Eucgr.H03704, Eucgr.G01042, Eucgr.C03701, Eucgr.C02263, Eucgr.G02010, Eucgr.L02949, Eucgr.D01028, Eucgr.G00674, Eucgr.B03884, Eucgr.G02328, Eucgr.E01998, Eucgr.E01322, Eucgr.G02982, Eucgr.D02554, Eucgr.K03051, Eucgr.J00509,
Eucgr.A00872, Eucgr.K02056, Eucgr.I00553, Eucgr.F02177, Eucgr.I00255, Eucgr.J00863, Eucgr.I00106, Eucgr.F02016, Eucgr.B03427, Eucgr.A00241, Eucgr.B03981, Eucgr.E00978, Eucgr.D00406, Eucgr.E00638, Eucgr.B00769, Eucgr.G01498, Eucgr.A00246, Eucgr.J02895, Eucgr.L02716, Eucgr.B00340, Eucgr.D01739, Eucgr.H01932, Eucgr.C02596, Eucgr.H00479, Eucgr.G02389,
Eucgr.I02282, Eucgr.B01773, Eucgr.G03210, Eucgr.D00582, Eucgr.G02842, Eucgr.E01036, Eucgr.D01682, Eucgr.D00437, Eucgr.K00737, Eucgr.C02932, Eucgr.K00045, Eucgr.J01076, Eucgr.K02868, Eucgr.F03998, Eucgr.I02141, Eucgr.K00898, Eucgr.D02589, Eucgr.C00662, Eucgr.H00016, Eucgr.I01289, Eucgr.J00692, Eucgr.L01292, Eucgr.G02957, Eucgr.C02358, Eucgr.C03494,
Eucgr.F00536, Eucgr.H04444, Eucgr.K01373, Eucgr.E00608, Eucgr.C00757, Eucgr.A01217, Eucgr.J00615, Eucgr.I01523, Eucgr.E02410, Eucgr.A01544, Eucgr.F00276, Eucgr.A01172, Eucgr.H04046, Eucgr.E01762, Eucgr.A01020, Eucgr.C02666, Eucgr.L00736, Eucgr.L00710, Eucgr.F02443, Eucgr.A02136, Eucgr.A02595, Eucgr.G02234, Eucgr.A01872, Eucgr.B03204, Eucgr.A02006,
Eucgr.F00350, Eucgr.C04005, Eucgr.A01606, Eucgr.F03635, Eucgr.G03083, Eucgr.I02657, Eucgr.B02943, Eucgr.I01575, Eucgr.C04268, Eucgr.B02770, Eucgr.D00267, Eucgr.A01431, Eucgr.E01659, Eucgr.H04089, Eucgr.H04733, Eucgr.B01665, Eucgr.H01221, Eucgr.A01914, Eucgr.I01163, Eucgr.C02503, Eucgr.I00054, Eucgr.A02799, Eucgr.H01270, Eucgr.F02296, Eucgr.H03642,
Eucgr.D02070, Eucgr.J02219, Eucgr.D02117, Eucgr.C00349, Eucgr.I00677, Eucgr.F02954, Eucgr.G02049, Eucgr.E02882, Eucgr.F03275, Eucgr.B01767, Eucgr.F01081, Eucgr.K00746, Eucgr.L02678, Eucgr.G00872, Eucgr.J01747, Eucgr.A02817, Eucgr.H04945, Eucgr.C02957, Eucgr.J01808, Eucgr.L02303, Eucgr.J02260, Eucgr.L01291, Eucgr.D02119, Eucgr.F02057, Eucgr.G00123,
Eucgr.D01599, Eucgr.B01533, Eucgr.A01853, Eucgr.I00521, Eucgr.B03460, Eucgr.L02082, Eucgr.J00315, Eucgr.E03354, Eucgr.B03793, Eucgr.H02948, Eucgr.F00758, Eucgr.K02163, Eucgr.L01062, Eucgr.C04149, Eucgr.L00876, Eucgr.H03403, Eucgr.K01948, Eucgr.L00270, Eucgr.I02795, Eucgr.E02226, Eucgr.F03461, Eucgr.J03011, Eucgr.H02155, Eucgr.C00575, Eucgr.K01600,
Eucgr.F01505, Eucgr.F03790, Eucgr.F02939, Eucgr.E00877, Eucgr.F02160, Eucgr.J01821, Eucgr.H03579, Eucgr.J02483, Eucgr.E01201, Eucgr.C01744, Eucgr.B03983, Eucgr.F03960, Eucgr.I01355, Eucgr.L00542, Eucgr.K03460, Eucgr.B03293, Eucgr.B01423, Eucgr.H02486, Eucgr.C02249, Eucgr.B00646, Eucgr.F03231, Eucgr.I02627, Eucgr.K01521, Eucgr.K00880, Eucgr.A02277,
Eucgr.L00539, Eucgr.G00860, Eucgr.H03991, Eucgr.E03232, Eucgr.C01884, Eucgr.J00745, Eucgr.H01052, Eucgr.B03618, Eucgr.G02632, Eucgr.I01593, Eucgr.F01518, Eucgr.A01454, Eucgr.I02633, Eucgr.J00508, Eucgr.H04888, Eucgr.F02234, Eucgr.D00146, Eucgr.K03517, Eucgr.I02344, Eucgr.H04911, Eucgr.A01495, Eucgr.G01338, Eucgr.F00341, Eucgr.I01604, Eucgr.E02656,
Eucgr.B01738, Eucgr.I00623, Eucgr.J01936, Eucgr.G01643, Eucgr.I01696, Eucgr.B03952, Eucgr.K03572, Eucgr.E00539, Eucgr.C00218, Eucgr.L01228, Eucgr.E02360, Eucgr.F03500, Eucgr.G00147, Eucgr.H02641, Eucgr.C02911, Eucgr.C03553, Eucgr.F02096, Eucgr.I01995, Eucgr.H01946, Eucgr.C02438, Eucgr.A02593, Eucgr.H00689, Eucgr.K00747, Eucgr.B00297, Eucgr.C02164,
Eucgr.H04839, Eucgr.L00803, Eucgr.H04899, Eucgr.A02885, Eucgr.H01304, Eucgr.F03583, Eucgr.H00165, Eucgr.H04817, Eucgr.E00269, Eucgr.A00037, Eucgr.B03950, Eucgr.K02032, Eucgr.C02102, Eucgr.A00501, Eucgr.H01037, Eucgr.I00974, Eucgr.E00117, Eucgr.E02759, Eucgr.A01911, Eucgr.G01341, Eucgr.E00419, Eucgr.J01914, Eucgr.A01218, Eucgr.J00511, Eucgr.J01278,
Eucgr.H02438, Eucgr.D00476, Eucgr.H02520, Eucgr.I01040, Eucgr.E00642, Eucgr.C03014, Eucgr.B02140, Eucgr.L03139, Eucgr.I01537, Eucgr.L01065, Eucgr.J00300, Eucgr.E00998, Eucgr.I02337, Eucgr.E04171, Eucgr.A00100, Eucgr.B03102, Eucgr.C03978, Eucgr.K03364, Eucgr.G01368, Eucgr.K00713, Eucgr.H03902, Eucgr.B03317, Eucgr.I01390, Eucgr.C03920, Eucgr.F04076,
Eucgr.F00404, Eucgr.J01320, Eucgr.D00305, Eucgr.E00048, Eucgr.L00249, Eucgr.L02722, Eucgr.A00394, Eucgr.H03371, Eucgr.I01544, Eucgr.F02213, Eucgr.H04657, Eucgr.G02441, Eucgr.H02040, Eucgr.E04058, Eucgr.D02481, Eucgr.K01997, Eucgr.L00990, Eucgr.G02773, Eucgr.H03682, Eucgr.L02538, Eucgr.C02766, Eucgr.H03461, Eucgr.L02369, Eucgr.L03351, Eucgr.F02148,
Eucgr.E00052, Eucgr.J01813, Eucgr.I02656, Eucgr.I02115, Eucgr.B02279, Eucgr.E00513, Eucgr.J00413, Eucgr.D02464, Eucgr.G00191, Eucgr.D01624, Eucgr.F00926, Eucgr.C00362, Eucgr.H00474, Eucgr.I00799, Eucgr.A02230, Eucgr.A02355, Eucgr.H00871, Eucgr.J00468, Eucgr.K02989, Eucgr.A02931, Eucgr.K00757, Eucgr.J00076, Eucgr.A02880, Eucgr.B02370, Eucgr.D01313,
Eucgr.E00473, Eucgr.H02706, Eucgr.D01587, Eucgr.E02434, Eucgr.G00950, Eucgr.E01087, Eucgr.C00645, Eucgr.A00798, Eucgr.J02264, Eucgr.K02410, Eucgr.F04414, Eucgr.J00460, Eucgr.L00261, Eucgr.H00671, Eucgr.D02499, Eucgr.J00856, Eucgr.G02664, Eucgr.C02910, Eucgr.C00358, Eucgr.J03118, Eucgr.G01323, Eucgr.E03359, Eucgr.B02747, Eucgr.F03585, Eucgr.J01909,
Eucgr.L01103, Eucgr.C04122, Eucgr.F03064, Eucgr.A01794, Eucgr.G02798, Eucgr.H03256, Eucgr.K02389, Eucgr.J00007, Eucgr.I01240, Eucgr.F03196, Eucgr.I02360, Eucgr.I01574, Eucgr.A02281, Eucgr.B02822, Eucgr.J02059, Eucgr.K00804, Eucgr.K00882, Eucgr.K02393, Eucgr.H03766, Eucgr.F03342, Eucgr.D01155, Eucgr.F03493, Eucgr.F02336, Eucgr.J03148, Eucgr.C00726,
Eucgr.K03429, Eucgr.C04091, Eucgr.F02911, Eucgr.J00883, Eucgr.H00727, Eucgr.F02915, Eucgr.I02114, Eucgr.F01363, Eucgr.C01260, Eucgr.A02572, Eucgr.E03563, Eucgr.C01536, Eucgr.K02030, Eucgr.F03076, Eucgr.B03815, Eucgr.F03162, Eucgr.I00232, Eucgr.K03393, Eucgr.D00708, Eucgr.H04944, Eucgr.E02387, Eucgr.E00594, Eucgr.D00037, Eucgr.I00719, Eucgr.K01604,
Eucgr.C02261, Eucgr.G03333, Eucgr.F00506, Eucgr.E02753, Eucgr.F00427, Eucgr.F02675, Eucgr.E03013, Eucgr.H00906, Eucgr.D01628, Eucgr.K00122, Eucgr.A02859, Eucgr.J01127, Eucgr.L00235, Eucgr.A02240, Eucgr.B01588, Eucgr.B00226, Eucgr.L03214, Eucgr.H03879, Eucgr.K02416, Eucgr.H02775, Eucgr.E00270, Eucgr.G01948, Eucgr.D02364, Eucgr.H03787, Eucgr.H00993,
Eucgr.J02471, Eucgr.G02628, Eucgr.D00580, Eucgr.K02094, Eucgr.I00532, Eucgr.B03705, Eucgr.G02390, Eucgr.C02182, Eucgr.H00812, Eucgr.E01172, Eucgr.I01763, Eucgr.B01581, Eucgr.A01880, Eucgr.I01024, Eucgr.C02218, Eucgr.H00510, Eucgr.C04003, Eucgr.L00645, Eucgr.E03241, Eucgr.K02881, Eucgr.B02582, Eucgr.I01645, Eucgr.F04164, Eucgr.K02839, Eucgr.H03203,
Eucgr.B02086, Eucgr.B02862, Eucgr.H00721, Eucgr.F01634, Eucgr.H03709, Eucgr.H01290, Eucgr.I00673, Eucgr.B03119, Eucgr.J01665, Eucgr.G01355, Eucgr.I02440, Eucgr.L02349, Eucgr.G01043, Eucgr.B02870, Eucgr.D01395, Eucgr.A01000, Eucgr.H02501, Eucgr.H04654, Eucgr.D02006, Eucgr.G01038, Eucgr.H04076, Eucgr.B03872, Eucgr.H03560, Eucgr.A02948, Eucgr.J01157,
Eucgr.H04831, Eucgr.J00384, Eucgr.E00404, Eucgr.H02213, Eucgr.A00848, Eucgr.G02906, Eucgr.J02820, Eucgr.H02774, Eucgr.F03335, Eucgr.D01901, Eucgr.C03943, Eucgr.B00997, Eucgr.I02004, Eucgr.C02812, Eucgr.H04445, Eucgr.D02503, Eucgr.J00325, Eucgr.C03543, Eucgr.J00479, Eucgr.H01457, Eucgr.E02921, Eucgr.H02148, Eucgr.K00749, Eucgr.G00815, Eucgr.A00036,
Eucgr.J01324, Eucgr.E02491, Eucgr.C00983, Eucgr.C03009, Eucgr.J01860, Eucgr.E00598, Eucgr.E02134, Eucgr.G00490, Eucgr.K02555, Eucgr.I00214, Eucgr.L03170, Eucgr.G00348, Eucgr.G03400, Eucgr.C01271, Eucgr.F03124, Eucgr.B01530, Eucgr.H03228, Eucgr.G02667, Eucgr.B03794, Eucgr.H01672, Eucgr.G03125, Eucgr.H04906, Eucgr.G03407, Eucgr.K00023, Eucgr.J01643,
Eucgr.F00104, Eucgr.K00700, Eucgr.G02126, Eucgr.D01441, Eucgr.B03161, Eucgr.J01960, Eucgr.D01046, Eucgr.B03168, Eucgr.I00584, Eucgr.J03178, Eucgr.E00228, Eucgr.D00975, Eucgr.D01851, Eucgr.B03587, Eucgr.K02511, Eucgr.L00008, Eucgr.A01897, Eucgr.F00891, Eucgr.D01136, Eucgr.H04253, Eucgr.E03399, Eucgr.G02686, Eucgr.C00181, Eucgr.D02027, Eucgr.D01771,
Eucgr.H00374, Eucgr.E00865, Eucgr.H00440, Eucgr.B01499, Eucgr.I01597, Eucgr.F00039, Eucgr.K01624, Eucgr.K03444, Eucgr.K02399, Eucgr.H04349, Eucgr.E02837, Eucgr.E00457, Eucgr.H04448, Eucgr.G02764, Eucgr.A02358, Eucgr.H00103, Eucgr.K00791, Eucgr.C01251, Eucgr.G01129, Eucgr.F02708, Eucgr.D00245, Eucgr.L02834, Eucgr.E01366, Eucgr.G02485, Eucgr.L02111,
Eucgr.G02713, Eucgr.I00379, Eucgr.C03324, Eucgr.H03599, Eucgr.C00559, Eucgr.F00586, Eucgr.G02230, Eucgr.B03703, Eucgr.D00450, Eucgr.G02711, Eucgr.G00095, Eucgr.E03397, Eucgr.H02900, Eucgr.B02877, Eucgr.L01282, Eucgr.E03350, Eucgr.F03695, Eucgr.A00096, Eucgr.B00073, Eucgr.I00536, Eucgr.B03274, Eucgr.F02339, Eucgr.G03399, Eucgr.H04768, Eucgr.A01830,
Eucgr.I02098, Eucgr.H02499, Eucgr.C00179, Eucgr.C00775, Eucgr.C01445, Eucgr.H04779, Eucgr.F00307, Eucgr.E00098, Eucgr.D00664, Eucgr.E03562, Eucgr.L01869, Eucgr.E01115, Eucgr.F00157, Eucgr.C02927, Eucgr.G02720, Eucgr.J00505, Eucgr.E00415, Eucgr.F00233, Eucgr.F02867, Eucgr.L03410, Eucgr.D00896, Eucgr.D02023, Eucgr.B02529, Eucgr.H03753, Eucgr.C02831,
Eucgr.K01377, Eucgr.E01003, Eucgr.G02969, Eucgr.C01140, Eucgr.G02679, Eucgr.J00069, Eucgr.J00094, Eucgr.F04425, Eucgr.H02521, Eucgr.B03957, Eucgr.J01988, Eucgr.G03266, Eucgr.H00124, Eucgr.H04107, Eucgr.C03830, Eucgr.C04183, Eucgr.D00102, Eucgr.I02065, Eucgr.E01119, Eucgr.K03203, Eucgr.C00960, Eucgr.E03761, Eucgr.E00528, Eucgr.G01957, Eucgr.C01510,
Eucgr.F00898, Eucgr.J01030, Eucgr.H03520, Eucgr.C02640, Eucgr.J00163, Eucgr.D00106, Eucgr.H04213, Eucgr.K03298, Eucgr.B01238, Eucgr.G01515, Eucgr.J02247, Eucgr.C03749
